Inflorescence development

Organism: Oryza glumaepatula
Source: Plant Reactome R-OGU-8934088; GO: inflorescence development (GO:0010229)

Inferred computationally, by protein orthology, from the curated rice pathway; names of forms and residue numbers follow that pathway's proteins.

Parent pathway: Reproductive structure development
Sub-pathways:
- Long day regulated expression of florigens
- Short day regulated expression of florigens
- Transition from vegetative to reproductive shoot apical meristem

Participating genes (sub-pathways included) (38): OGLUM01G05830, OGLUM01G32660, OGLUM01G41660, OGLUM02G03880, OGLUM02G24080, OGLUM02G35250, OGLUM02G36890, OGLUM03G00950, OGLUM03G01750, OGLUM03G03870, OGLUM03G14900, OGLUM03G31860, OGLUM03G34160, OGLUM03G36790, OGLUM03G38790, OGLUM04G23830, OGLUM04G27360, OGLUM05G22570, OGLUM05G25760, OGLUM05G29720, OGLUM06G03910, OGLUM06G11540, OGLUM06G11550, OGLUM07G00660, OGLUM07G25580, OGLUM07G26870, OGLUM07G27420, OGLUM08G00440, OGLUM08G04800, OGLUM08G16260, OGLUM08G19490, OGLUM09G02000, OGLUM09G05560, OGLUM09G18650, OGLUM10G10050, OGLUM10G12240, OGLUM10G16960, OGLUM12G15940